UMP biosynthesis via de novo pathway in Cupriavidus lacunae

Class: Pyrimidine metabolism. Proteins placed by automatic annotation (unreviewed entries).

Sub-pathway: (S)-dihydroorotate from bicarbonate
Step 1 of 3: carbamoyl-phosphate synthase (glutamine-hydrolyzing) (EC 6.3.5.5); glutaminase (EC 3.5.1.2). Genes: carA (DN412_20240, A0A370NSG4)
  hydrogencarbonate + L-glutamine + 2 ATP + H2O = carbamoyl phosphate + L-glutamate + 2 ADP + phosphate + 2 H(+) [RHEA:18633]
  L-glutamine + H2O = L-glutamate + NH4(+) [RHEA:15889]
Step 1 of 3: carbamoyl-phosphate synthase (glutamine-hydrolyzing) (EC 6.3.5.5); carbamoyl-phosphate synthase (ammonia) (EC 6.3.4.16). Genes: carB (DN412_20250, A0A370NSF2)
  hydrogencarbonate + L-glutamine + 2 ATP + H2O = carbamoyl phosphate + L-glutamate + 2 ADP + phosphate + 2 H(+) [RHEA:18633]
  hydrogencarbonate + NH4(+) + 2 ATP = carbamoyl phosphate + 2 ADP + phosphate + 2 H(+) [RHEA:18029]
Step 2 of 3: aspartate carbamoyltransferase (EC 2.1.3.2). Genes: pyrB (DN412_00920, A0A370P2Q5)
  carbamoyl phosphate + L-aspartate = N-carbamoyl-L-aspartate + phosphate + H(+) [RHEA:20013]
Step 3 of 3: dihydroorotase (EC 3.5.2.3). Genes: pyrC (DN412_03950, A0A370P122)
  (S)-dihydroorotate + H2O = N-carbamoyl-L-aspartate + H(+) [RHEA:24296]

Sub-pathway: orotate from (S)-dihydroorotate (quinone route)
Step 1 of 1: dihydroorotate dehydrogenase (quinone) (EC 1.3.5.2). Genes: pyrD (DN412_06815, A0A370NZM4)
  (S)-dihydroorotate + a quinone = orotate + a quinol [RHEA:30187]

Sub-pathway: UMP from orotate
Step 1 of 2: orotate phosphoribosyltransferase (EC 2.4.2.10). Genes: pyrE (DN412_13585, A0A370NWA4)
  orotidine 5'-phosphate + diphosphate = orotate + 5-phospho-alpha-D-ribose 1-diphosphate [RHEA:10380]
Step 2 of 2: orotidine-5'-phosphate decarboxylase (EC 4.1.1.23). Genes: pyrF (DN412_29320, A0A370NMH3)
  orotidine 5'-phosphate + H(+) = UMP + CO2 [RHEA:11596]

Not placed at a step:
Member. Genes: pyrD (DN412_10190, A0A370NXH9)
  (S)-dihydroorotate + A = orotate + AH2 [RHEA:18073]
